# Biotin metabolism - Campylobacter iguaniorum
KEGG pathway caj00780
Organism: Campylobacter iguaniorum (Prokaryotes > Bacteria > Campylobacterota > Campylobacter)
Derived from the reference map by orthology, which does not show that the pathway is active here.
Class: Metabolism > Metabolism of cofactors and vitamins

Pimeloyl-ACP biosynthesis, BioC-BioH pathway, malonyl-ACP => pimeloyl-ACP (module M00572, complete in this genome)
Step 1: Malonyl-[acyl-carrier protein] => Malonyl-[acp] methyl ester. S-Adenosyl-L-methionine + Malonyl-[acyl-carrier protein] <=> S-Adenosyl-L-homocysteine + Malonyl-[acp] methyl ester (R09543, EC 2.1.1.197). Catalysed by malonyl-CoA O-methyltransferase: bioC (CIG1485E_0494).
Step 2: Malonyl-[acp] methyl ester => 3-Ketoglutaryl-[acp] methyl ester. Malonyl-[acp] methyl ester + Malonyl-[acyl-carrier protein] <=> 3-Ketoglutaryl-[acp] methyl ester + CO2 + Acyl-carrier protein (R10115, EC 2.3.1.179, 2.3.1.41). Catalysed by 3-oxoacyl-[acyl-carrier-protein] synthase I: CIG1485E_1674; 3-oxoacyl-[acyl-carrier-protein] synthase II: CIG1485E_1671, fabF (CIG1485E_1374).
Step 3: 3-Ketoglutaryl-[acp] methyl ester => 3-Hydroxyglutaryl-[acp] methyl ester. 3-Ketoglutaryl-[acp] methyl ester + NADPH + H+ <=> 3-Hydroxyglutaryl-[acp] methyl ester + NADP+ (R10116, EC 1.1.1.100). Catalysed by 3-oxoacyl-[acyl-carrier protein] reductase: CIG1485E_1672, fabG (CIG1485E_1372), CIG1485E_0034.
Step 4: 3-Hydroxyglutaryl-[acp] methyl ester => Enoylglutaryl-[acp] methyl ester. 3-Hydroxyglutaryl-[acp] methyl ester <=> Enoylglutaryl-[acp] methyl ester + H2O (R10117, EC 4.2.1.59). Catalysed by 3-hydroxyacyl-[acyl-carrier-protein] dehydratase: fabZ (CIG1485E_0325).
Step 5: Enoylglutaryl-[acp] methyl ester => Glutaryl-[acp] methyl ester. Enoylglutaryl-[acp] methyl ester + NADPH + H+ <=> Glutaryl-[acp] methyl ester + NADP+ (R10118, EC 1.3.1.10). Catalysed by enoyl-[acyl-carrier protein] reductase I: fabI (CIG1485E_1423).
Step 6: Glutaryl-[acp] methyl ester => 3-Ketopimeloyl-[acp] methyl ester. Glutaryl-[acp] methyl ester + Malonyl-[acyl-carrier protein] <=> 3-Ketopimeloyl-[acp] methyl ester + CO2 + Acyl-carrier protein (R10119, EC 2.3.1.179, 2.3.1.41). Catalysed by 3-oxoacyl-[acyl-carrier-protein] synthase I: CIG1485E_1674; 3-oxoacyl-[acyl-carrier-protein] synthase II: CIG1485E_1671, fabF.
Step 7: 3-Ketopimeloyl-[acp] methyl ester => 3-Hydroxypimeloyl-[acp] methyl ester. 3-Ketopimeloyl-[acp] methyl ester + NADPH + H+ <=> 3-Hydroxypimeloyl-[acp] methyl ester + NADP+ (R10120, EC 1.1.1.100). Catalysed by 3-oxoacyl-[acyl-carrier protein] reductase: CIG1485E_1672, fabG, CIG1485E_0034.
Step 8: 3-Hydroxypimeloyl-[acp] methyl ester => Enoylpimeloyl-[acp] methyl ester. 3-Hydroxypimeloyl-[acp] methyl ester <=> Enoylpimeloyl-[acp] methyl ester + H2O (R10121, EC 4.2.1.59). Catalysed by 3-hydroxyacyl-[acyl-carrier-protein] dehydratase: fabZ.
Step 9: Enoylpimeloyl-[acp] methyl ester => Pimeloyl-[acyl-carrier protein] methyl ester. Enoylpimeloyl-[acp] methyl ester + NADPH + H+ <=> Pimeloyl-[acyl-carrier protein] methyl ester + NADP+ (R10122, EC 1.3.1.10). Catalysed by enoyl-[acyl-carrier protein] reductase I: fabI.
Step 10: Pimeloyl-[acyl-carrier protein] methyl ester => Pimeloyl-[acyl-carrier protein]. Pimeloyl-[acyl-carrier protein] methyl ester + H2O <=> Pimeloyl-[acyl-carrier protein] + Methanol (R09725, EC 3.1.1.85). Catalysed by pimeloyl-[acyl-carrier protein] methyl ester esterase: CIG1485E_0495.

Biotin biosynthesis, pimeloyl-ACP/CoA => biotin (module M00123, complete in this genome)
Step 1: Pimeloyl-[acyl-carrier protein] => 8-Amino-7-oxononanoate. Pimeloyl-[acyl-carrier protein] + L-Alanine <=> 8-Amino-7-oxononanoate + Acyl-carrier protein + CO2 (R10124, EC 2.3.1.47). Catalysed by 8-amino-7-oxononanoate synthase: bioF (CIG1485E_0496).
Step 2: New starting compound: Pimeloyl-CoA => 8-Amino-7-oxononanoate. Pimeloyl-CoA + L-Alanine <=> 8-Amino-7-oxononanoate + CoA + CO2 (R03210, EC 2.3.1.47). Catalysed by 8-amino-7-oxononanoate synthase: bioF.
Step 3: 8-Amino-7-oxononanoate => 7,8-Diaminononanoate. S-Adenosyl-L-methionine + 8-Amino-7-oxononanoate <=> S-Adenosyl-4-methylthio-2-oxobutanoate + 7,8-Diaminononanoate (R03231, EC 2.6.1.62). Catalysed by adenosylmethionine---8-amino-7-oxononanoate aminotransferase: bioA (CIG1485E_0655).
Step 4: 7,8-Diaminononanoate => Dethiobiotin. ATP + 7,8-Diaminononanoate + CO2 <=> ADP + Orthophosphate + Dethiobiotin (R03182, EC 6.3.3.3). Catalysed by dethiobiotin synthetase: bioD (CIG1485E_0493).
Step 5: Dethiobiotin => Biotin. Dethiobiotin + Sulfur donor + 2 S-Adenosyl-L-methionine + 2 e- + 2 H+ <=> Biotin + 2 L-Methionine + 2 5'-Deoxyadenosine (R01078, EC 2.8.1.6). Catalysed by biotin synthase: bioB (CIG1485E_0190).

Further reactions
8-Amino-7-(carboxyamino)nonanoate => Dethiobiotin. 8-Amino-7-(carboxyamino)nonanoate + ATP <=> Dethiobiotin + ADP + Orthophosphate (R12934, EC 6.3.3.3). Catalysed by dethiobiotin synthetase: bioD.
Biotin => Biotinyl-5'-AMP. ATP + Biotin <=> Diphosphate + Biotinyl-5'-AMP (R01074, EC 6.3.4.15). Catalysed by BirA family transcriptional regulator, biotin operon repressor / biotin---[acetyl-CoA-carboxylase] ligase: birA (CIG1485E_1483).
Biotinyl-5'-AMP => Holo-[carboxylase]. Biotinyl-5'-AMP + Apo-[carboxylase] <=> AMP + Holo-[carboxylase] (R05145, EC 6.3.4.15). Catalysed by BirA family transcriptional regulator, biotin operon repressor / biotin---[acetyl-CoA-carboxylase] ligase: birA.

Modules complete in this genome
Biotin biosynthesis, pimeloyl-ACP/CoA => biotin (M00123)
Pimeloyl-ACP biosynthesis, BioC-BioH pathway, malonyl-ACP => pimeloyl-ACP (M00572)
